Entner-Doudoroff pathway in Vallitalea guaymasensis Ra1766G1

Genome GCF_018141425.1 (Clostridia); 1 of 1 orthologous groups present.

- Eda, 2-keto-3-deoxy-6-phosphogluconate aldolase (COG0800; EC 4.1.2.14): HYG85_RS00865 (WP_212691900.1, 217 aa)
  2-dehydro-3-deoxy-6-phospho-D-gluconate = D-glyceraldehyde 3-phosphate + pyruvate
